MapMan bin: RNA processing > pre-mRNA splicing > U2-type-intron-specific major spliceosome > U2 small nuclear ribonucleoprotein particle (snRNP) > pre-mRNA splicing factor (SFPS/DRT111)
Species: Lonicera japonica
Database: MapMan bin assignment (PLAZA 5.0)
Identifier: 16.2.1.2.8
Parent bin: RNA processing > pre-mRNA splicing > U2-type-intron-specific major spliceosome > U2 small nuclear ribonucleoprotein particle (snRNP)

Genes assigned to this bin (1):
- Lj1A1162G46
